# Cell wall organisation > cellulose > cellulose-hemicellulose network assembly > regulatory protein (COB)

Organism: Setaria viridis
Source: MapMan bin assignment (PLAZA 5.0)

Genes assigned to this bin (10):
LOC117835122, LOC117835123, LOC117835663, LOC117838262, LOC117841123, LOC117843782, LOC117843783, LOC117845310, LOC117846184, LOC117865292

Identifier: 21.1.2.2
Parent bin: Cell wall organisation > cellulose > cellulose-hemicellulose network assembly
